1,6-anhydro-N-acetylmuramate degradation in Streptomyces roseus

Class: Amino-sugar metabolism. Proteins placed by automatic annotation (unreviewed entries).

Member: anhydro-N-acetylmuramic acid kinase (EC 2.7.1.170). Genes: anmK (ACS04_25190, A0A0J7AD50)
  1,6-anhydro-N-acetyl-beta-muramate + ATP + H2O = N-acetyl-D-muramate 6-phosphate + ADP + H(+) [RHEA:24952]
